# Polyketide sugar unit biosynthesis - Lysinibacillus agricola
KEGG pathway lagr00523
Organism: Lysinibacillus agricola (Prokaryotes > Bacteria > Bacilli > Lysinibacillus)
Genes are placed on KEGG's reference pathway by orthology. The organism may not use every step.
Class: Metabolism > Metabolism of terpenoids and polyketides

## dTDP-L-Rha biosynthesis, Glc-1P => dTDP-L-Rha (module M00793, partly present)
(1) D-Glucose 1-phosphate => dTDP-glucose. dTTP + D-Glucose 1-phosphate <=> Diphosphate + dTDP-glucose (R02328, EC 2.7.7.24). Catalysed by glucose-1-phosphate thymidylyltransferase: rfbA (FJQ98_04050).
(2) dTDP-glucose => dTDP-4-oxo-6-deoxy-D-glucose. dTDP-glucose <=> dTDP-4-oxo-6-deoxy-D-glucose + H2O (R06513, EC 4.2.1.46). Catalysed by dTDP-glucose 4,6-dehydratase: rfbB (FJQ98_04065).
(3) dTDP-4-oxo-6-deoxy-D-glucose => dTDP-4-dehydro-beta-L-rhamnose. Reaction R06514. No gene is listed for this step.
(4) dTDP-4-dehydro-beta-L-rhamnose => dTDP-L-rhamnose. Reaction R02777. No gene is listed for this step.

## Compounds on the reference map, across all species
D-Glucose 1-phosphate; dTDP-4-dehydro-beta-L-rhamnose; dTDP-glucose; dTDP-6-deoxy-beta-L-talose; dTDP-L-rhamnose; dTDP-4-amino-4,6-dideoxy-D-glucose; dTDP-D-glucuronate; dTDP-3,4-dioxo-2,6-dideoxy-D-glucose; dTDP-D-fucose; dTDP-4-dimethylamino-4,6-dideoxy-5-C-methyl-D-allose; dTDP-4-oxo-5-C-methyl-L-rhamnose; dTDP-4-amino-4,6-dideoxy-5-C-methyl-D-allose; dTDP-4-oxo-6-deoxy-D-glucose; dTDP-3-oxo-6-deoxy-D-glucose; dTDP-3-oxo-4,6-dideoxy-D-glucose; dTDP-3-amino-3,4,6-trideoxy-D-glucose; dTDP-D-desosamine; dTDP-6-deoxy-D-allose; dTDP-3-methyl-4-oxo-2,6-dideoxy-L-allose; dTDP-L-mycarose; Maltol; dTDP-L-megosamine; dTDP-L-olivose; dTDP-L-oleandrose; dTDP-4-oxo-2,6-dideoxy-D-glucose; dTDP-3-amino-3,6-dideoxy-D-glucose; dTDP-4-oxo-6-deoxy-D-allose; dTDP-4-oxo-2,6-dideoxy-L-mannose; dTDP-4-oxo-2,6-dideoxy-D-allose; dTDP-D-mycaminose; dTDP-3-amino-2,3,6-trideoxy-4-keto-D-glucose; dTDP-5-dimethyl-L-lyxose; dTDP-3-oxo-2,6-dideoxy-D-glucose; dTDP-2,6-dideoxy-D-kanosamine; dTDP-D-angolosamine; dTDP-4-oxo-2,3,6-trideoxy-D-glucose; dTDP-4-amino-2,3,4,6-tetradeoxy-D-glucose; dTDP-D-forosamine; dTDP-3-methyl-4-oxo-2,6-dideoxy-D-glucose; dTDP-3-amino-3,6-dideoxy-alpha-D-galactopyranose; dTDP-3-dimethylamino-3,6-dideoxy-alpha-D-galactopyranose; dTDP-3-dehydro-6-deoxy-alpha-D-galactopyranose; dTDP-3-acetamido-3,6-dideoxy-alpha-D-galactopyranose; dTDP-alpha-D-fucofuranose; dTDP-3-O-methyl-4-oxo-2,6-dideoxy-L-mannose; dTDP-3-N,N-dimethylamino-2,3,6-trideoxy-4-keto-D-glucose; dTDP-3-N,N-dimethylamino-4-oxo-2,3,6-trideoxy-L-allose; dTDP-4-hydroxyamino-4,6-dideoxy-alpha-D-glucose; dTDP-4-deoxy-4-thio-alpha-D-digitoxose; dTDP-3-O-methyl-beta-L-rhamnose; dTDP-4-oxo-alpha-D-xylose; dTDP-4-oxo-2-deoxy-alpha-D-pentos-2-ene; dTDP-4-oxo-2-deoxy-beta-L-xylose; dTDP-4-amino-2,4-dideoxy-beta-L-xylose; dTDP-4-methylamino-2,4-dideoxy-beta-L-xylose; dTDP-4-ethylamino-3-O-methyl-2,4-dideoxy-L-threo-pentopyranose; dTDP-3-methyl-4-oxo-alpha-D-ribopyranose; dTDP-madurosamine

## Related pathways
Novobiocin biosynthesis; Amino sugar and nucleotide sugar metabolism; Streptomycin biosynthesis
